One subsystem of Psteckii (Penicillium-GEMs), a genome-scale metabolic model of Penicillium steckii: 3 reactions and 5 genes.
The model file names no subsystems; reactions are grouped by the subsystem or pathway that their identifiers have in BiGG, VMH, KEGG or MetaCyc, so a group may be only a fragment of its pathway.

reaction | equation | compartment | EC | gene rule | PMID
no name ENZRXN-12088 | (2R,3S)-2,3-dimethylmalate → propanoate + pyruvate | CCO-CYTOSOL | - | PENSP13T00000009632 | -
no name ENZRXN-12095 | (R)-3-methylitaconate → dimethylmaleate | CCO-CYTOSOL | - | PENSP13T00000004249 | -
no name ENZRXN-14597 | H+ + (S)-2-formylglutarate + NADH → NAD+ + (S)-2-hydroxymethylglutarate | CCO-CYTOSOL | - | PENSP13T00000004692 or PENSP13T00000006518 or PENSP13T00000008297 | -

Subsystem: nicotinate degradation III